Fatty acid biosynthesis in Crenothrix polyspora

Class: Lipid metabolism. Proteins placed by automatic annotation (unreviewed entries).

Member: enoyl-[acyl-carrier-protein] reductase (NADH) (EC 1.3.1.9). Genes: fabI (CRENPOLYSF2_3150005, A0A1R4HAA8), fabI (CRENPOLYSF1_770016, A0A1R4HHI1)
  a 2,3-saturated acyl-[ACP] + NAD(+) = a (2E)-enoyl-[ACP] + NADH + H(+) [RHEA:10240]
Member: beta-ketoacyl-[acyl-carrier-protein] synthase III (EC 2.3.1.180). Genes: fabH (CRENPOLYSF2_100002, A0A1R4GYC8), fabH (CRENPOLYSF1_150070, A0A1R4H360)
  malonyl-[ACP] + acetyl-CoA + H(+) = 3-oxobutanoyl-[ACP] + CO2 + CoA [RHEA:12080]
Member: 3-hydroxyacyl-[acyl-carrier-protein] dehydratase (EC 4.2.1.59); trans-2-decenoyl-[acyl-carrier-protein] isomerase (EC 5.3.3.14). Genes: fabA (CRENPOLYSF1_540036, A0A1R4HDX2), fabA (CRENPOLYSF2_570006, A0A1R4HGW6)
  a (3R)-hydroxyacyl-[ACP] = a (2E)-enoyl-[ACP] + H2O [RHEA:13097]
  (3R)-hydroxydecanoyl-[ACP] = (2E)-decenoyl-[ACP] + H2O [RHEA:41860]
  (2E)-decenoyl-[ACP] = (3Z)-decenoyl-[ACP] [RHEA:23568]
Member: 3-oxoacyl-[acyl-carrier-protein] reductase (EC 1.1.1.100). Genes: fabG (CRENPOLYSF1_150068, A0A1R4H317), fabG (CRENPOLYSF2_3340002, A0A1R4HB69)
  a (3R)-hydroxyacyl-[ACP] + NADP(+) = a 3-oxoacyl-[ACP] + NADPH + H(+) [RHEA:17397]
Member: beta-ketoacyl-[acyl-carrier-protein] synthase I (EC 2.3.1.41). Genes: fabB (CRENPOLYSF1_540035, A0A1R4HE10), fabB (CRENPOLYSF2_570005, A0A1R4HGY7)
  a fatty acyl-[ACP] + malonyl-[ACP] + H(+) = a 3-oxoacyl-[ACP] + holo-[ACP] + CO2 [RHEA:22836]
  (3Z)-decenoyl-[ACP] + malonyl-[ACP] + H(+) = 3-oxo-(5Z)-dodecenoyl-[ACP] + holo-[ACP] + CO2 [RHEA:54940]
Member: beta-ketoacyl-[acyl-carrier-protein] synthase I (EC 2.3.1.41); beta-ketoacyl-[acyl-carrier-protein] synthase II (EC 2.3.1.179). Genes: fabF (CRENPOLYSF1_150066, A0A1R4H365), fabF (CRENPOLYSF2_3340004, A0A1R4HB98)
  a fatty acyl-[ACP] + malonyl-[ACP] + H(+) = a 3-oxoacyl-[ACP] + holo-[ACP] + CO2 [RHEA:22836]
  (9Z)-hexadecenoyl-[ACP] + malonyl-[ACP] + H(+) = 3-oxo-(11Z)-octadecenoyl-[ACP] + holo-[ACP] + CO2 [RHEA:55040]
Other members. Genes: CRENPOLYSF2_1390032 (A0A1R4H128), acpP (CRENPOLYSF2_1390040, A0A1R4H162), acpP (CRENPOLYSF1_150067, A0A1R4H315), acpP (CRENPOLYSF2_3340003, A0A1R4HBD0), accB (CRENPOLYSF2_3710004, A0A1R4HCU6), accB (CRENPOLYSF1_60023, A0A1R4HFT7), CRENPOLYSF1_850022 (A0A1R4HIR5)
